RHO GTPase Effectors

Organism: Canis familiaris
Source: Reactome R-CFA-195258

Inferred computationally, by protein orthology, from the curated human pathway; names of forms and residue numbers follow that pathway's proteins.

Part of: Signaling by Rho GTPases
Sub-pathways:
- RHO GTPases Activate ROCKs
- RHO GTPases activate PAKs
- RHO GTPases activate KTN1
- RHO GTPases activate CIT
- RHO GTPases Activate Rhotekin and Rhophilins
- RHO GTPases regulate CFTR trafficking
- RHO GTPases Activate Formins
- RHO GTPases activate PKNs
- RHO GTPases Activate WASPs and WAVEs
- RHO GTPases Activate NADPH Oxidases
- RHO GTPases activate IQGAPs

References, PMID: 10940294, 12473120, 11162552, 19513348, 9535855, 10072071, 8617235, 1660188, 11145705, 11689693, 10975528, 14595335, 12514133, 12221077, 10924361, 11018042, 23444367, 9988689, 16762923, 8571126, 9751706, 10652353, 18066052, 12110184, 12778124, 17151359, 8107774, 10470034, 23716662, 10591629, 16079795, 12635176, 21351730, 14514689, 12732141, 7559638, 11948177, 12783890, 16636067, 10753910, 16979770, 15546864, 16507994, 9199170, 18006505, 8756646, 10559936, 8798539, 19737400, 8769096, 8543060, 9368021, 11804587, 10619026, 8702756, 9694656, 24914801, 24128008, 24969695, 16431929, 21730051, 18237546, 8816443, 17244649, 23875749

Participating genes (sub-pathways included) (227): A0A8I3MHE3, A0A8I3NGV0, A0A8I3NWA6, A0A8I3NZV6, A0A8I3PNY6, A0A8I3PVV6, A0A8I3Q3X7, A0A8I3Q4U6, ABI1, ABI2, ABL1, ACTG1, ACTR2, ACTR3, AFMID, AHCTF1, AR, ARPC1A, ARPC1B, ARPC2, ARPC3, ARPC5, AURKB, BAIAP2, BTK, BUB1, BUB1B, BUB3, CDC20, CDC25C, CDC42, CDCA8, CENPA, CENPC, CENPE, CENPF, CENPH, CENPI, CENPK, CENPL, CENPM, CENPN, CENPO, CENPP, CENPQ, CENPS, CENPT, CENPU, CFTR, CHADL, CIT, CKAP5, CLASP1, CLASP2, CLIP1, CYBA, CYBB, CYFIP1, CYFIP2, DAAM1, DIAPH1, DIAPH2, DLG4, DSN1, DVL1, DVL2, DVL3, DYNC1H1, DYNC1I1, DYNC1I2, DYNC1LI1, DYNC1LI2, DYNLL1, DYNLL2, ERCC6L, EVL, FLNA, FMNL1, FMNL2, FMNL3, GOPC, GRB2, H2AC16, H2AC4, H2AC6, H2AJ, H2AX, H2AZ2, H2BC10, H2BC15, H2BC2, H2BC21, H2BC26, H2BC27, H2BC3, H3C4, INCENP, IQGAP2, IQGAP3, ITGB3BP, KDM1A, KDM4C, KIF14, KIF18A, KIF2B, KIF2C, KIF5A, KIF5B, KLC1, KLC3, KLC4, KNL1, KNTC1, KTN1, LIMK1, LIN7B, LOC119867697, LOC119876935, LOC119877881, LOC119877882, LOC119881359, LOC612779, MAD1L1, MAD2L1, MAPK1, MAPK11, MAPK14, MAPK3, MAPRE1, MIS12, MRTFA, MYLK, NCF1, NCF2, NCF4, NCK1, NCKAP1, NCKAP1L, NCKIPSD, NCOA2, NDC80, NDE1, NDEL1, NF2, NOX1, NOX3, NOXA1, NOXO1, NSL1, NUDC, NUF2, NUP107, NUP133, NUP160, NUP37, NUP43, NUP85, NUP98, PAFAH1B1, PAK1, PAK2, PAK3, PDPK1, PFN1, PFN2, PIK3C3, PIK3R4, PIN1, PKN1, PKN2, PKN3, PLK1, PPP1CC, PPP1R14A, PPP2CA, PPP2CB, PPP2R1A, PPP2R1B, PPP2R5A, PPP2R5B, PPP2R5C, PPP2R5D, PPP2R5E, PRC1, PRKCA, PRKCB, PRKCD, PRKCZ, PTK2, RAC1, RAC2, RAC3, RANBP2, RCC2, RHOC, RHOG, RHOQ, RHPN2, ROCK1, ROCK2, RTKN, S100A9, SCAI, SEC13, SGO1, SGO2, SKA1, SKA2, SPC24, SPC25, SPDL1, SRF, SRGAP2, TAOK1, WASF1, WASF2, WASF3, WASL, WIPF1, XPO1, YWHAE, YWHAH, YWHAQ, YWHAZ, ZW10, ZWILCH, ZWINT